A KEGG organism pathway
Organism: Meleagris gallopavo (turkey) (Eukaryotes > Animals > Birds > Galliformes)
Derived from the reference map by orthology, which does not show that the pathway is active here.

## Interactions and regulation (reference wiring, genes placed by orthology)
Key: -> activation, -| inhibition, => induced expression, =| repressed expression, --- binding, -+- dissociation, ..> indirect effect, -/- lost interaction, ... state change.
LSP1 -> HRAS group (HRAS, KRAS, NRAS, MRAS, RRAS2) (phosphorylation, indirect effect)
HRAS group -> RAF1
Calcium cation -> CALM1 group (CALM1, CALM2, CALML4, LOC146545171)
CALM1 group -> PPP3CC group (PPP3CC, PPP3CB, PPP3CA, PPP3R1)
PPP3CC group -> NFATC1/NFATC2/NFATC3 (dephosphorylation)
NFATC1/NFATC2/NFATC3 => LOC100303688; IL10; EGR3; PTGS2
FCER1G --- SYK
SYK -> CARD9
CARD9 --- BCL10
BCL10 --- MALT1/LOC100540409/LOC104912747
CBLB -| SYK (ubiquitination)
SYK -> PLCG2
SYK --- PTPN11/100541480 [PTPN11]
SYK -> MAP3K14 (phosphorylation, indirect effect)
PLCG2 -> D-myo-Inositol 1,4,5-trisphosphate; Diacylglycerol
D-myo-Inositol 1,4,5-trisphosphate -> ITPR1/ITPR2/ITPR3
MAP3K14 -> CHUK (phosphorylation)
CHUK -> NFKB2 (phosphorylation)
PRKCD -> MAPK1
PRKCD -> CARD9 (phosphorylation)
MAPK1 -> Hydrogen peroxide/Hydroxyl radical (indirect effect)
the complex of CARD9 + BCL10 + MALT1/LOC100540409/LOC104912747 -> CHUK/IKBKB; MAPK12 group (MAPK12, MAPK11, MAPK14, MAPK13); MAPK9/MAPK10/MAPK8; MAPK1
MAPK1 -> JUN (phosphorylation)
MAPK9/MAPK10/MAPK8 -> JUN (phosphorylation)
MAPK12 group -> JUN (phosphorylation)
CHUK/IKBKB phosphorylates NFKBIA
NFKBIA -+- NFKB1
the complex of CARD9 + BCL10 + MALT1/LOC100540409/LOC104912747 -> LOC100541513/LOC100541666; CHUK/IKBKB; MAPK12 group; MAPK9/MAPK10/MAPK8; MAPK1
CHUK/IKBKB phosphorylates NFKBIA
NFKBIA -+- NFKB1
JUN => IL12A/IL12B
NFKB1 => IL1RN; IL6; IL12A/IL12B; IL10; IL23A
LSP1 --- ARHGEF12
LSP1 -> SRC (indirect effect)
ARHGEF12 -> HRAS group; RHOA
RHOA -> PAK1 (indirect effect)
PAK1 -> RAF1 (phosphorylation)
RAF1 --- KSR1; PLK3
SRC -> RAF1 (phosphorylation)
MAPKAPK2 -> LSP1 (phosphorylation)
LSP1 --- IKBKE; CYLD/100541966 [CYLD]
IKBKE -> STAT1 (phosphorylation)
IKBKE -| CYLD/100541966 [CYLD] (phosphorylation)
NFKB1 => IL6; IL10; IL12A/IL12B
STAT1 --- STAT2
NFKB1 => IL6; IL23A; IL1RN
the complex of STAT2 + STAT1 => IL17D
the complex of CARD9 + BCL10 + MALT1/LOC100540409/LOC104912747 -> CHUK/IKBKB
the complex of CARD9 + BCL10 + MALT1/LOC100540409/LOC104912747 -> PIK3CD group (PIK3CD, PIK3CA, PIK3CB, PIK3R1, PIK3R2, PIK3R3) (indirect effect)
PIK3CD group -> AKT1/AKT3/LOC104916841 (indirect effect)
AKT1/AKT3/LOC104916841 -> MDM2 (phosphorylation)
CHUK/IKBKB phosphorylates NFKBIA
NFKBIA -+- NFKB1
MDM2 --- IRF1
NFKB1 => IL10; CCL17
NFKB1 =| IL6; IL12A/IL12B; IL23A
the complex of MDM2 + IRF1 =| IL12A/IL12B
the complex of CARD9 + BCL10 + MALT1/LOC100540409/LOC104912747 -> CHUK/IKBKB
NFKB1 => IL6; IL23A; IL12A/IL12B; IL1RN
NFATC1/NFATC2/NFATC3 => IL17D

## Genes
PIK3CD (100543492): phosphatidylinositol 4,5-bisphosphate 3-kinase catalytic subunit delta isoform [K00922; EC 2.7.1.153]
PIK3CA (100546867): phosphatidylinositol 4,5-bisphosphate 3-kinase catalytic subunit alpha isoform [K00922; EC 2.7.1.153]
PIK3CB (100549172): phosphatidylinositol 4,5-bisphosphate 3-kinase catalytic subunit beta isoform [K00922; EC 2.7.1.153]
100549639: uncharacterized protein LOC100549639 [K01370; EC 3.4.22.36]
CALM1 (100539455): LOW QUALITY PROTEIN: calmodulin-1 [K02183]
CALM2 (100544539): calmodulin-2 [K02183]
CALML4 (100546152): calmodulin-like protein 4 [K02183]
LOC146545171 (146545171): calmodulin [K02183]
NFKB1 (100547165): nuclear factor NF-kappa-B p105 subunit isoform X1 [K02580]
PIK3R1 (100548237): phosphatidylinositol 3-kinase regulatory subunit alpha isoform X1 [K02649]
PIK3R2 (100549239): phosphatidylinositol 3-kinase regulatory subunit beta [K02649]
PIK3R3 (100549888): phosphatidylinositol 3-kinase regulatory subunit gamma [K02649]
HRAS (100546858): GTPase HRas [K02833]
PPP3CC (100543188): serine/threonine-protein phosphatase 2B catalytic subunit gamma isoform-like [K04348; EC 3.1.3.16]
PPP3CB (100543676): protein phosphatase 3, catalytic subunit, beta isozyme [K04348; EC 3.1.3.16]
PPP3CA (100547009): protein phosphatase 3, catalytic subunit, alpha isozyme [K04348; EC 3.1.3.16]
RAF1 (100541264): RAF proto-oncogene serine/threonine-protein kinase isoform X1 [K04366; EC 2.7.11.1]
MAPK1 (100543845): mitogen-activated protein kinase 1 [K04371; EC 2.7.11.24]
LOC100541513 (100541513): caspase-8 [K04398; EC 3.4.22.61]
LOC100541666 (100541666): caspase-8-like [K04398; EC 3.4.22.61]
PAK1 (100543242): serine\/threonine-protein kinase PAK 1 [K04409; EC 2.7.11.1]
MAPK9 (100541011): mitogen-activated protein kinase 9 isoform X1 [K04440; EC 2.7.11.24]
MAPK10 (100542628): mitogen-activated protein kinase 10 isoform X1 [K04440; EC 2.7.11.24]
MAPK8 (100547737): mitogen-activated protein kinase 8 isoform X2 [K04440; EC 2.7.11.24]
MAPK12 (100540259): mitogen-activated protein kinase 12 [K04441; EC 2.7.11.24]
MAPK11 (100540416): mitogen-activated protein kinase 11 isoform X1 [K04441; EC 2.7.11.24]
MAPK14 (100546830): mitogen-activated protein kinase 14 isoform X1 [K04441; EC 2.7.11.24]
MAPK13 (100546983): mitogen-activated protein kinase 13 isoform X1 [K04441; EC 2.7.11.24]
MAPKAPK2 (100548519): MAP kinase-activated protein kinase 2 [K04443; EC 2.7.11.1]
NFATC1 (100545778): nuclear factor of activated T-cells, cytoplasmic 1 isoform X2 [K04446]
JUN (100548501): transcription factor AP-1 [K04448]
AKT1 (100539659): RAC-alpha serine/threonine-protein kinase [K04456; EC 2.7.11.1]
AKT3 (100545672): RAC-gamma serine/threonine-protein kinase isoform X2 [K04456; EC 2.7.11.1]
LOC104916841 (104916841): RAC-beta serine\/threonine-protein kinase [K04456; EC 2.7.11.1]
MAP3K14 (100538760): mitogen-activated protein kinase kinase kinase 14 [K04466; EC 2.7.11.25]
CHUK (100542478): inhibitor of nuclear factor kappa-B kinase subunit alpha [K04467; EC 2.7.11.10]
NFKB2 (100548806): nuclear factor NF-kappa-B p100 subunit isoform X1 [K04469]
RHOA (100547488): transforming protein RhoA [K04513]
IL1RN (100034741): interleukin 1 receptor antagonist [K04519]
NFKBIA (100549878): NF-kappa-B inhibitor alpha [K04734]
ITPR1 (100540293): inositol 1,4,5-triphosphate receptor type 1 [K04958]
ITPR2 (100551445): inositol 1,4,5-triphosphate receptor type 2 [K04959]
ITPR3 (104914537): inositol 1,4,5-triphosphate receptor type 3 [K04960]
IL6 (100548599): interleukin-6 [K05405]
IL12A (100542954): interleukin-12 subunit alpha [K05406]
IL12B (100303696): interleukin-12 subunit beta [K05425]
IL23A (104916176): interleukin-23 subunit alpha [K05426]
LOC100303688 (100303688): interleukin-15 precursor [K05429]
IL10 (100303698): interleukin-10 precursor [K05443]
IL17D (146545797): interleukin-17D [K05492]
SRC (100547597): proto-oncogene tyrosine-protein kinase Src [K05704; EC 2.7.10.2]
SYK (104909903): tyrosine-protein kinase SYK [K05855; EC 2.7.10.2]
PLCG2 (100549684): 1-phosphatidylinositol 4,5-bisphosphate phosphodiesterase gamma-2 [K05859; EC 3.1.4.11]
PRKCD (100541931): protein kinase C delta type [K06068; EC 2.7.11.13]
PPP3R1 (100549150): serine/threonine-protein phosphatase 2B regulatory subunit [K06268]
MDM2 (100546889): E3 ubiquitin-protein ligase Mdm2 isoform X1 [K06643; EC 2.3.2.27]
IKBKB (100542558): inhibitor of nuclear factor kappa-B kinase subunit beta [K07209; EC 2.7.11.10]
IKBKE (100548215): inhibitor of nuclear factor kappa-B kinase subunit epsilon isoform X2 [K07211; EC 2.7.11.10]
100541480: tyrosine-protein phosphatase non-receptor type 11-like [K07293; EC 3.1.3.48]
PTPN11 (100550508): tyrosine-protein phosphatase non-receptor type 11 isoform X1 [K07293; EC 3.1.3.48]
BCL10 (100549784): B-cell CLL/lymphoma 10 [K07368]
LOC100540409 (100540409): mucosa-associated lymphoid tissue lymphoma translocation protein 1-like [K07369; EC 3.4.22.-]
LOC104912747 (104912747): mucosa-associated lymphoid tissue lymphoma translocation protein 1-like isoform X1 [K07369; EC 3.4.22.-]
MALT1 (104914739): mucosa-associated lymphoid tissue lymphoma translocation protein 1 [K07369; EC 3.4.22.-]
ARHGEF12 (100548723): rho guanine nucleotide exchange factor 12 isoform X1 [K07532]
KRAS (100151750): GTPase KRas [K07827]
NRAS (104914532): GTPase NRas [K07828]
RRAS2 (100547062): ras-related protein R-Ras2 [K07830]
MRAS (100544446): ras-related protein M-Ras [K07831]
FCER1G (146542658): high affinity immunoglobulin epsilon receptor subunit gamma [K07983]
100541966: ubiquitin carboxyl-terminal hydrolase CYLD-like [K08601; EC 3.4.19.12]
CYLD (100547998): LOW QUALITY PROTEIN: ubiquitin carboxyl-terminal hydrolase CYLD [K08601; EC 3.4.19.12]
PLK3 (100545840): serine/threonine-protein kinase PLK3 isoform X1 [K08862; EC 2.7.11.21]
IRF1 (100547849): interferon regulatory factor 1 [K09444]
STAT1 (100544816): signal transducer and activator of transcription 1-alpha/beta [K11220]
STAT2 (104916177): LOW QUALITY PROTEIN: signal transducer and activator of transcription 2 [K11221]
PTGS2 (100550092): prostaglandin G/H synthase 2 [K11987; EC 1.14.99.1]
EGR3 (104915950): LOW QUALITY PROTEIN: early growth response protein 3-like [K12497]
CARD9 (100546924): caspase recruitment domain-containing protein 9 [K12794]
LSP1 (100541298): lymphocyte-specific protein 1 [K14957]
KSR1 (100546370): kinase suppressor of Ras 1 isoform X2 [K14958]
NFATC2 (100542144): nuclear factor of activated T-cells, cytoplasmic 2 [K17332]
NFATC3 (100545688): nuclear factor of activated T-cells, cytoplasmic 3 [K17333]
CCL17 (104912975): C-C motif chemokine 17 [K21083]
CBLB (100546892): LOW QUALITY PROTEIN: E3 ubiquitin-protein ligase CBL-B [K22517; EC 2.3.2.27]

The pathway described above: C-type lectin receptor signaling pathway - Meleagris gallopavo (turkey)
KEGG pathway mgp04625
Class: Organismal Systems > Immune system

C-type lectin receptors (CLRs) are a large superfamily of proteins characterized by the presence of one or more C-type lectin-like domains (CTLDs). CLRs function as pattern-recognition receptors (PRRs) for pathogen-derived ligands in dendric cells, macrophages, neutrophils, etc., such as Dectin-1 and Dectin-2 for recognition of fungi-derived B-glucan and high mannose-type carbohydrates. Upon ligand binding, CLRs stimulate intracellular signaling cascades that induce the production of inflammatory cytokines and chemokines, consequently triggering innate and adaptive immunity to pathogens.
